One subsystem of AGORA2 Sutterella parvirubra YIT 11816, a genome-scale metabolic model of Sutterella parvirubra YIT 11816, version 2.01: 8 reactions and 11 genes.

reaction | equation | compartment | EC | gene rule | PMID
3-deoxy-D-arabino-heptulosonate 7-phosphate synthetase | D-Erythrose 4-phosphate + H2O + Phosphoenolpyruvate -> 2-Dehydro-3-deoxy-D-arabino-heptonate 7-phosphate + phosphate | cytosol | 4.1.2.15 | unknown genes and g.27712.CDS.584 | -
3-dehydroquinate synthase | 2-Dehydro-3-deoxy-D-arabino-heptonate 7-phosphate -> 3-Dehydroquinate + phosphate | cytosol | 4.2.3.4 | g.27712.CDS.383 | -
3-dehydroquinate dehydratase, irreversible | 3-Dehydroquinate -> 3-Dehydroshikimate + H2O | cytosol | 4.2.1.10 | (g.27712.CDS.786 or g.27712.CDS.1953) or g.27712.CDS.144 | -
L-arogenate:2-oxoglutarate aminotransferase | L-Arogenate + Oxaloacetate <-> L-aspartate + Prephenate | cytosol | 2.6.1.57 | g.27712.CDS.398 | -
prephenate dehydratase | H+ + Prephenate -> CO2 + H2O + keto-phenylpyruvate | cytosol | 4.2.1.51 | g.27712.CDS.1724 | -
Phenylalanine Transaminase | 2-Oxoglutarate + L-phenylalanine <-> L-glutamate + keto-phenylpyruvate | cytosol | 2.6.1.1, 2.6.1.42, 2.6.1.5, 2.6.1.57, 2.6.1.58, 2.6.1.9 | (unknown gene and g.27712.CDS.152) or g.27712.CDS.398 or g.27712.CDS.260 | -
3-phosphoshikimate 1-carboxyvinyltransferase | Phosphoenolpyruvate + Shikimate 5-phosphate <-> 5-O-(1-Carboxyvinyl)-3-phosphoshikimate + phosphate | cytosol | 2.5.1.19 | g.27712.CDS.517 | -
chorismate synthase | 5-O-(1-Carboxyvinyl)-3-phosphoshikimate -> chorismate + phosphate | cytosol | 4.2.3.5 | g.27712.CDS.606 | -

Genes: g.27712.CDS.606, g.27712.CDS.584, g.27712.CDS.383, g.27712.CDS.786, g.27712.CDS.1953, g.27712.CDS.144, g.27712.CDS.398, g.27712.CDS.152, g.27712.CDS.260, g.27712.CDS.1724, g.27712.CDS.517

Subsystem: Phenylalanine metabolism